# Mannose type O-glycan biosynthesis - Tinamus guttatus (white-throated tinamou)
KEGG pathway tgt00515
Organism: Tinamus guttatus (white-throated tinamou) (Eukaryotes > Animals > Birds > Palaeognathae)
Genes are placed on KEGG's reference pathway by orthology. The organism may not use every step.
Only part of this genome's gene assignments is listed here.
Class: Metabolism > Glycan biosynthesis and metabolism

Biosynthesis of mammalian O-mannosyl glycans is initiated by the transfer of mannose from mannose-P-Dol to serine or threonine residue, followed by extensions with N-acetylglucosamine (GlcNAc) and galactose (Gal) to generate core M1, M2 and M3 glycans. Core M1 and M2 glycans can then be further attached by fucose residues, sialic acid terminals and sulfatded glucuroinc acid terminals. Core M3 glycan is involved in the synthesis of alpha-dystroglycan, a heavily glycosylated protein found in muscle and brain tissues. Core M3 glycan contains a tandem repeat of ribitol 5-phosphate (Rbo5P) and -alpha3-GlcA-beta3-Xyl- repeating structures. Defects of genes encoding core glycans and modified core M3 glycans are associated with various congenital diseases, such as muscular dystrophies caused by reduced O-mannosylation of alpha-dystroglycan in skeletal muscles.

O-glycan biosynthesis, mannose type (core M3) (module M00872, partly present)
(1) Dolichyl phosphate D-mannose + [Protein]-L-serine => (Man)1 (Ser/Thr)1. Dolichyl phosphate D-mannose + [Protein]-L-serine <=> Dolichyl phosphate + G13027 (R07620, EC 2.4.1.109). Catalysed by dolichyl-phosphate-mannose-protein mannosyltransferase: POMT1 (104566161), POMT2 (104569408).
(2) (Man)1 (Ser/Thr)1 => (GlcNAc)1 (Man)1 (Ser/Thr)1. UDP-N-acetyl-D-glucosamine + G13027 <=> UDP + G13087 (R11407, EC 2.4.1.312). Catalysed by protein O-mannose beta-1,4-N-acetylglucosaminyltransferase: POMGNT2 (104567488).
(3) (GlcNAc)1 (Man)1 (Ser/Thr)1 => O-mannose core M3. G13087 + UDP-N-acetyl-D-galactosamine <=> O-mannose core M3 + UDP (R12292, EC 2.4.1.313). Catalysed by beta-1,3-N-acetylgalactosaminyltransferase 2: B3GALNT2 (104573820).
(4) O-mannose core M3 => Phospho-core M3. O-mannose core M3 + ATP <=> Phospho-core M3 + ADP (R12293, EC 2.7.1.183). Catalysed by glycoprotein-mannosyl O6-kinase: POMK (104564852).
(5) New starting compound: CTP + D-Ribitol 5-phosphate => CDP-ribitol. CTP + D-Ribitol 5-phosphate <=> Diphosphate + CDP-ribitol (R02921, EC 2.7.7.40). Catalysed by D-ribitol-5-phosphate cytidylyltransferase: CRPPA (104576125).
(6) CDP-ribitol + Phospho-core M3 => (GalNAc)1 (GlcNAc)1 (Man)1 (Rib-ol)1 (P)2 (Ser/Thr)1. Phospho-core M3 + CDP-ribitol <=> G13093 + CMP (R12294, EC 2.7.8.-). Catalysed by fukutin: FKTN (104569682).
(7) (GalNAc)1 (GlcNAc)1 (Man)1 (Rib-ol)1 (P)2 (Ser/Thr)1 => (GalNAc)1 (GlcNAc)1 (Man)1 (Rib-ol)2 (P)3 (Ser/Thr)1. Reaction R12295.
(8) (GalNAc)1 (GlcNAc)1 (Man)1 (Rib-ol)2 (P)3 (Ser/Thr)1 => (GalNAc)1 (GlcNAc)1 (Man)1 (Rib-ol)2 (Xyl)1 (P)3 (Ser/Thr)1. Reaction R12244.
(9) (GalNAc)1 (GlcNAc)1 (Man)1 (Rib-ol)2 (Xyl)1 (P)3 (Ser/Thr)1 => (GalNAc)1 (GlcA)1 (GlcNAc)1 (Man)1 (Rib-ol)2 (Xyl)1 (P)3 (Ser/Thr)1. Reaction R12296.
(10) (GalNAc)1 (GlcA)1 (GlcNAc)1 (Man)1 (Rib-ol)2 (Xyl)1 (P)3 (Ser/Thr)1 => (GalNAc)1 (GlcA)1 (GlcNAc)1 (Man)1 (Rib-ol)2 (Xyl)2 (P)3 (Ser/Thr)1. G13096 + UDP-D-xylose <=> G13097 + UDP (R12297, EC 2.4.2.-). Catalysed by glycosyltransferase-like protein LARGE: LARGE1 (104569395), LARGE2 (104573992).
(11) (GalNAc)1 (GlcA)1 (GlcNAc)1 (Man)1 (Rib-ol)2 (Xyl)2 (P)3 (Ser/Thr)1 => (GalNAc)1 (GlcA)2 (GlcNAc)1 (Man)1 (Rib-ol)2 (Xyl)2 (P)3 (Ser/Thr)1. G13097 + UDP-D-glucuronate <=> G13098 + UDP (R12298, EC 2.4.1.-). Catalysed by glycosyltransferase-like protein LARGE: LARGE1, LARGE2.

Further reactions
- (Man)1 (Ser/Thr)1 => (GlcNAc)1 (Man)1 (Ser/Thr)1. UDP-N-acetyl-D-glucosamine + G13027 <=> UDP + G13026 (R07619, EC 2.4.1.-). Catalysed by beta-1,2-N-acetylglucosaminyltransferase: POMGNT1 (104580207).
- (GlcNAc)1 (Man)1 (Ser/Thr)1 => (GlcNAc)2 (Man)1 (Ser/Thr)1. UDP-N-acetyl-D-glucosamine + G13026 <=> UDP + G13028 (R07621, EC 2.4.1.-). Catalysed by mannosyl alpha-1,6-glycoprotein beta-1,6-N-acetyl-glucosaminyltransferase, isozyme B: MGAT5B (104571991).

Other genes on the map
- 104566932: galactosylgalactosylxylosylprotein 3-beta-glucuronosyltransferase 1-like [K00735; EC 2.4.1.135]
- B3GAT1 (104571567): galactosylgalactosylxylosylprotein 3-beta-glucuronosyltransferase 1 isoform X1 [K00735; EC 2.4.1.135]
- ST3GAL3 (104569515): CMP-N-acetylneuraminate-beta-1,4-galactoside alpha-2,3-sialyltransferase [K00781; EC 2.4.3.6]
- FUT9 (104570019): alpha-(1,3)-fucosyltransferase 9 [K03663; EC 2.4.1.152]
- B4GALT1 (104578635): beta-1,4-galactosyltransferase 1 [K07966; EC 2.4.1.22, 2.4.1.90, 2.4.1.38, 2.4.1.-]
- B4GALT3 (104566933): beta-1,4-galactosyltransferase 3 isoform X1 [K07968; EC 2.4.1.90, 2.4.1.38, 2.4.1.-]
- CHST10 (104575323): carbohydrate 3-sulfotransferase 10 [K09674; EC 2.8.2.-]
